Arachidonic acid metabolism in Dictyostelium purpureum
Subsystem of Path2Models BMID000000142276, a genome-scale metabolic model of Dictyostelium purpureum. It holds 11 reactions and 4 genes.
The model assigns no subsystems; reactions are grouped by the KEGG pathway of their KEGG reaction, so a group may be only a fragment of its pathway. Arrows are two-way because the pipeline did not curate directions.

- H2O + NADP(+) + 5,6-EET <=> H(+) + arachidonate + dioxygen + NADPH in the intracellular. R07052 (EC 1.14.14.1), encoded by DICPUDRAFT_43840.
- H2O + NADP(+) + 8,9-EET <=> H(+) + arachidonate + dioxygen + NADPH in the intracellular. R07051 (EC 1.14.14.1), encoded by DICPUDRAFT_43840.
- H2O + NADP(+) + 11,12-EET <=> H(+) + arachidonate + dioxygen + NADPH in the intracellular. R07050 (EC 1.14.14.1), encoded by DICPUDRAFT_43840.
- H2O + NADP(+) + 14,15-EET <=> H(+) + arachidonate + dioxygen + NADPH in the intracellular. R07048 (EC 1.14.14.1), encoded by DICPUDRAFT_43840.
- H2O + NADP(+) + 19(S)-HETE <=> H(+) + arachidonate + dioxygen + NADPH in the intracellular. R07046 (EC 1.14.14.1), encoded by DICPUDRAFT_43840.
- 15(S)-HPETE(1-) <=> 15H-11,12-EETA in the intracellular. R07042 (EC 1.14.14.1), encoded by DICPUDRAFT_43840.
- H2O + 15H-11,12-EETA <=> 11,12,15-THETA in the intracellular. R07044 (EC 1.14.14.1), encoded by DICPUDRAFT_43840.
- 15(S)-HPETE(1-) <=> 11H-14,15-EETA in the intracellular. R07043 (EC 1.14.14.1), encoded by DICPUDRAFT_43840.
- H2O + 11H-14,15-EETA <=> 11,14,15-THETA in the intracellular. R07045 (EC 1.14.14.1), encoded by DICPUDRAFT_43840.
- H2O + leukotriene A4(1-) <=> leukotriene B4(1-) in the intracellular. (7E,9E,11Z,14Z)-(5S,6S)-5,6-Epoxyicosa-7,9,11,14-tetraenoate hydrolase (EC 3.3.2.6), encoded by DICPUDRAFT_50991.
- prostaglandin H2(1-) <=> prostaglandin D2(1-) in the intracellular. (5Z,13E)-(15S)-9alpha,11alpha-Epidioxy-15-hydroxyprosta-5,13- dienoate D-isomerase (EC 5.3.99.2), encoded by DICPUDRAFT_58145 or DICPUDRAFT_73373.

Genes: DICPUDRAFT_43840, DICPUDRAFT_50991, DICPUDRAFT_58145, DICPUDRAFT_73373